KEGG_AP-4_COMPLEX_SUBUNIT_SIGMA-1
Populus trichocarpa, PlantGSEA

AP-4 complex subunit sigma-1

Genes (1):
Potri.006G149100
